Pathway: One carbon pool by folate - Drosophila pseudoobscura
KEGG pathway dpo00670
Organism: Drosophila pseudoobscura (Eukaryotes > Animals > Insects > Diptera)
Derived from the reference map by orthology, which does not show that the pathway is active here.
Class: Metabolism > Metabolism of cofactors and vitamins

## C1-unit interconversion, eukaryotes (module M00141, complete in this genome)
1) Tetrahydrofolate <=> 5,10-Methylenetetrahydrofolate. 5,10-Methylenetetrahydrofolate + Glycine + H2O <=> Tetrahydrofolate + L-Serine (R00945, EC 2.1.2.1). Catalysed by glycine hydroxymethyltransferase: Shmt (4815362).
2) 5,10-Methylenetetrahydrofolate <=> 5,10-Methenyltetrahydrofolate. 5,10-Methylenetetrahydrofolate + NADP+ <=> 5,10-Methenyltetrahydrofolate + NADPH (R01220, EC 1.5.1.5). Catalysed by methylenetetrahydrofolate dehydrogenase (NADP+) / methenyltetrahydrofolate cyclohydrolase / formyltetrahydrofolate synthetase: pug (4803236). Alternatively: 5,10-Methylenetetrahydrofolate + NAD+ <=> 5,10-Methenyltetrahydrofolate + NADH (R01218, EC 1.5.1.15). Catalysed by methylenetetrahydrofolate dehydrogenase(NAD+) / 5,10-methenyltetrahydrofolate cyclohydrolase: Nmdmc (4803028).
3) 5,10-Methenyltetrahydrofolate <=> 10-Formyltetrahydrofolate. 5,10-Methenyltetrahydrofolate + H2O <=> 10-Formyltetrahydrofolate + H+ (R01655, EC 3.5.4.9). Catalysed by methylenetetrahydrofolate dehydrogenase (NADP+) / methenyltetrahydrofolate cyclohydrolase / formyltetrahydrofolate synthetase: pug; methylenetetrahydrofolate dehydrogenase(NAD+) / 5,10-methenyltetrahydrofolate cyclohydrolase: Nmdmc.
4) 10-Formyltetrahydrofolate <=> Tetrahydrofolate. Tetrahydrofolate + Formate + ATP <=> ADP + Orthophosphate + 10-Formyltetrahydrofolate (R00943, EC 6.3.4.3). Catalysed by methylenetetrahydrofolate dehydrogenase (NADP+) / methenyltetrahydrofolate cyclohydrolase / formyltetrahydrofolate synthetase: pug.

## Methionine degradation (module M00035, complete in this genome)
1) L-Methionine => S-Adenosyl-L-methionine. Orthophosphate + Diphosphate + S-Adenosyl-L-methionine <=> ATP + L-Methionine + H2O (R00177, EC 2.5.1.6). Catalysed by S-adenosylmethionine synthetase: Sam-S (4817790).
2) S-Adenosyl-L-methionine => S-Adenosyl-L-homocysteine. Reaction R04858. No gene is listed for this step.
3) S-Adenosyl-L-homocysteine => L-Homocysteine. S-Adenosyl-L-homocysteine + H2O <=> Adenosine + L-Homocysteine (R00192, EC 3.13.2.1). Catalysed by adenosylhomocysteinase: Ahcy (4814720), AhcyL2 (6897427), AhcyL1 (6900916).
4) L-Serine + L-Homocysteine => L-Cystathionine. L-Serine + L-Homocysteine <=> L-Cystathionine + H2O (R01290, EC 4.2.1.22). Catalysed by cystathionine beta-synthase: Cbs (4814369).

## Further reactions
  Sarcosine => Glycine. Sarcosine + Tetrahydrofolate + Electron-transferring flavoprotein <=> Glycine + 5,10-Methylenetetrahydrofolate + Reduced electron-transferring flavoprotein (R00611, EC 1.5.8.3). Catalysed by sarcosine dehydrogenase: Sardh (4805367).
  L-Cystathionine => L-Cysteine. L-Cystathionine + H2O <=> L-Cysteine + Ammonia + 2-Oxobutanoate (R01001, EC 4.4.1.1). Catalysed by cystathionine gamma-lyase: Cth (6899855).
  Betaine aldehyde => Betaine. Betaine aldehyde + NAD+ + H2O <=> Betaine + NADH + 2 H+ (R02565, EC 1.2.1.8). Catalysed by aldehyde dehydrogenase family 7 member A1: Aldh7A1 (4811866).
  Betaine aldehyde => Betaine. Betaine aldehyde + NADP+ + H2O <=> Betaine + NADPH + 2 H+ (R02566, EC 1.2.1.8). Catalysed by aldehyde dehydrogenase family 7 member A1: Aldh7A1.
  Tetrahydrofolate <=> 5,10-Methylenetetrahydrofolate. [Protein]-S8-aminomethyldihydrolipoyllysine + Tetrahydrofolate <=> Dihydrolipoylprotein + 5,10-Methylenetetrahydrofolate + Ammonia (R04125, EC 2.1.2.10). Catalysed by glycine cleavage system T protein (aminomethyltransferase): 4816772.
  5,10-Methylenetetrahydrofolate <=> Dihydrofolate. dUMP + 5,10-Methylenetetrahydrofolate <=> Dihydrofolate + dTMP (R02101, EC 2.1.1.45). Catalysed by thymidylate synthase: Ts (4816462).
  Dihydrofolate <=> Tetrahydrofolate. Tetrahydrofolate + NAD+ <=> Dihydrofolate + NADH + H+ (R00936, EC 1.5.1.3). Catalysed by dihydrofolate reductase: Dhfr (4802470).
  Dihydrofolate <=> Tetrahydrofolate. Tetrahydrofolate + NADP+ <=> Dihydrofolate + NADPH + H+ (R00939, EC 1.5.1.3). Catalysed by dihydrofolate reductase: Dhfr.
  5,10-Methenyltetrahydrofolate => Folinic acid. Folinic acid <=> 5,10-Methenyltetrahydrofolate + H2O (R02300, EC 2.1.2.10). Catalysed by glycine cleavage system T protein (aminomethyltransferase): 4816772.
  Folinic acid => 5,10-Methenyltetrahydrofolate. ATP + Folinic acid + H+ <=> ADP + Orthophosphate + 5,10-Methenyltetrahydrofolate (R02301, EC 6.3.3.2). Catalysed by 5-formyltetrahydrofolate cyclo-ligase: Mthfs (4803954).
  5,10-Methenyltetrahydrofolate => Tetrahydrofolate. 5'-Phosphoribosylglycinamide + 5,10-Methenyltetrahydrofolate + H2O <=> 5'-Phosphoribosyl-N-formylglycinamide + Tetrahydrofolate (R04326, EC 2.1.2.2). Catalysed by phosphoribosylamine--glycine ligase / phosphoribosylglycinamide formyltransferase / phosphoribosylformylglycinamidine cyclo-ligase: Gart (4817813).
  10-Formyltetrahydrofolate => Tetrahydrofolate. 10-Formyltetrahydrofolate + NADP+ + H2O <=> Tetrahydrofolate + CO2 + NADPH + H+ (R00941, EC 1.5.1.6). Catalysed by formyltetrahydrofolate dehydrogenase: 4816568.
  10-Formyltetrahydrofolate <=> Tetrahydrofolate. 10-Formyltetrahydrofolate + 5'-Phosphoribosylglycinamide <=> Tetrahydrofolate + 5'-Phosphoribosyl-N-formylglycinamide (R04325, EC 2.1.2.2). Catalysed by phosphoribosylamine--glycine ligase / phosphoribosylglycinamide formyltransferase / phosphoribosylformylglycinamidine cyclo-ligase: Gart.
  10-Formyltetrahydrofolate <=> Tetrahydrofolate. 10-Formyltetrahydrofolate + 1-(5'-Phosphoribosyl)-5-amino-4-imidazolecarboxamide <=> Tetrahydrofolate + 1-(5'-Phosphoribosyl)-5-formamido-4-imidazolecarboxamide (R04560, EC 2.1.2.3). Catalysed by phosphoribosylaminoimidazolecarboxamide formyltransferase / IMP cyclohydrolase: 4801289.
  Glycine + S-Adenosyl-L-methionine => Sarcosine + S-Adenosyl-L-homocysteine. S-Adenosyl-L-methionine + Glycine <=> S-Adenosyl-L-homocysteine + Sarcosine (R00367, EC 2.1.1.20). Catalysed by glycine N-methyltransferase: Gnmt (4800872).
  L-Homocysteine => L-Methionine. S-Methyl-L-methionine + L-Homocysteine <=> 2 L-Methionine (R11063, EC 2.1.1.10). Catalysed by homocysteine S-methyltransferase: Bhmt (4816950), 4817337.
  Folate => Tetrahydrofolate. Tetrahydrofolate + 2 NAD+ <=> Folate + 2 NADH + 2 H+ (R00937, EC 1.5.1.3). Catalysed by dihydrofolate reductase: Dhfr.
  Folate => Tetrahydrofolate. Tetrahydrofolate + 2 NADP+ <=> Folate + 2 NADPH + 2 H+ (R00940, EC 1.5.1.3). Catalysed by dihydrofolate reductase: Dhfr.
  Folate <=> Dihydrofolate. Dihydrofolate + NAD+ <=> Folate + NADH + H+ (R02235, EC 1.5.1.3). Catalysed by dihydrofolate reductase: Dhfr.
  Folate <=> Dihydrofolate. Dihydrofolate + NADP+ <=> Folate + NADPH + H+ (R02236, EC 1.5.1.3). Catalysed by dihydrofolate reductase: Dhfr.

## Other genes on the map
  6897009: glycine dehydrogenase (decarboxylating), mitochondrial [K00281; EC 1.4.4.2]
  4813108: dihydrolipoyl dehydrogenase, mitochondrial [K00382; EC 1.8.1.4]
  ppl (4813801): glycine cleavage system H protein, mitochondrial [K02437]
  4813819: methylenetetrahydrofolate reductase 1

## Modules complete in this genome
  Methionine degradation (M00035)
  C1-unit interconversion, eukaryotes (M00141)
  Cysteine biosynthesis, homocysteine + serine => cysteine (M00338)
  Glycine cleavage system (M00621)
